# RNA biosynthesis > RNA polymerase II-dependent transcription > transcription initiation > TFIIh basal transcription factor complex > core module > component RAD3/XPD

Organism: Marchantia polymorpha
Source: MapMan bin assignment (PLAZA 5.0)

Genes assigned to this bin (1):
- Mapoly0059s0089

Identifier: 15.3.3.5.1.1
Parent bin: RNA biosynthesis > RNA polymerase II-dependent transcription > transcription initiation > TFIIh basal transcription factor complex > core module
